One subsystem of 2803918.3 (emmamglass/ProbioticsAndWomensHealth), a genome-scale metabolic model of Marinobacter mangrovi: 10 reactions and 9 genes.
The model file names no subsystems; reactions are grouped by the subsystem or pathway that their identifiers have in BiGG, VMH, KEGG or MetaCyc, so a group may be only a fragment of its pathway.
Identifiers like cdm:AFK67_01455 are KEGG genes, often of other species, which seem to stand in for this genome's matching genes.

1. Dienelactone Hydrolase, EC 3.1.1.45
   2-Chloro-5-methyl-cis-dienelactone + H2O <=> 2-Chloro-5-methylmaleylacetate + H+  (cytosol)
   Genes: cdm:AFK67_01455 or xba:C7S18_18470 or llu:AKJ09_01258 or abo:ABO_1618 or cwa:CwatDRAFT_4727

2. Dienelactone Hydrolase, EC 3.1.1.45
   3-Chloro-2-methylmaleylacetate + H+ => 3-Chloro-2-methyldienelactone + H2O  (cytosol)
   Genes: cdm:AFK67_01455 or xba:C7S18_18470 or llu:AKJ09_01258 or abo:ABO_1618 or cwa:CwatDRAFT_4727

3. Benzaldehyde:NAD+ oxidoreductase, EC 1.2.1.28, 1.2.1.29
   Benzaldehyde + H2O + NAD <=> NADH + 2 H+ + Benzoate  (cytosol)
   Genes: ssy:SLG_07060

4. 3-hydroxybenzaldehyde:NAD+ oxidoreductase, EC 1.2.1.28, 1.2.1.64
   3-Hydroxybenzaldehyde + H2O + NAD <=> 3-Hydroxybenzoate + NADH + 2 H+  (cytosol)
   Genes: ssy:SLG_07060

5. 4-hydroxybenzaldehyde:NAD+ oxidoreductase, EC 1.2.1.28, 1.2.1.64
   p-Hydroxybenzaldehyde + H2O + NAD <=> NADH + 2 H+ + 4-Hydroxybenzoate  (cytosol)
   Genes: ssy:SLG_07060

6. 4-Methylcatechol:oxygen 1,2-oxidoreductase(decyclizing), EC 1.13.11.1
   4-Methylcatechol + O2 => 3-Methyl-cis,cis-muconate + 2 H+  (cytosol)
   Genes: mhc:MARHY0277

7. muconate cycloisomerase, EC 5.5.1.1
   H+ + 3-Methyl-cis,cis-muconate <=> 3-Methylmuconolactone  (cytosol)
   Genes: mhc:MARHY0275

8. 4-Methylmuconolactone lyase (decyclizing), EC 5.5.1.1, 5.5.1.7
   4-Methylmuconolactone => H+ + 3-Methyl-cis,cis-muconate  (cytosol)
   Genes: mhc:MARHY0275

9. Toluene,NADPH:oxogen oxidoreductase (2-hydroxylating), EC 1.14.13.7
   Toluol + NADPH + O2 + H+ => o-Cresol + H2O + NADP  (cytosol)
   Genes: nci:NCTC10296_00919

10. o-Cresol,NADPH:oxogen oxidoreductase (2-hydroxylating), EC 1.14.13.7
   NADPH + O2 + H+ + o-Cresol => 3-Methylcatechol + H2O + NADP  (cytosol)
   Genes: nci:NCTC10296_00919

Genes: cdm:AFK67_01455, xba:C7S18_18470, llu:AKJ09_01258, abo:ABO_1618, cwa:CwatDRAFT_4727, ssy:SLG_07060, mhc:MARHY0277, mhc:MARHY0275, nci:NCTC10296_00919

Subsystem: Toluene degradation